# ABC transporters - Photobacterium gaetbulicola
KEGG pathway pgb02010
Organism: Photobacterium gaetbulicola (Prokaryotes > Bacteria > other Gammaproteobacteria > Photobacterium)
Derived from the reference map by orthology, which does not show that the pathway is active here.
Class: Environmental Information Processing > Membrane transport

[Interactions and regulation (reference wiring, genes placed by orthology)]
Orthophosphate is linked to the complex of H744_2c1616 [pstB]/H744_2c3094 [pstB] + H744_2c1617 [pstA]/H744_2c3095 [pstA] + H744_2c1618 [pstC]/H744_2c3096 [pstC] + H744_1c0842 [pstS]/H744_2c1619 [pstS]/H744_2c3100 [pstS] (relation type not given).
Tungstate is linked to the complex of H744_2c2085 [tupC] + H744_2c2084 [tupB] + H744_2c2083 [tupA] (relation type not given).
Taurine is linked to the complex of H744_1c1562 [tauB] + H744_1c1561 [tauC] + H744_1c1563 [tauA] (relation type not given).
4-Amino-5-hydroxymethyl-2-methylpyrimidine/N-Formyl-4-amino-5-aminomethyl-2-methylpyrimidine is linked to the complex of H744_1c0985 [thiZ] + H744_1c0986 [thiX] + H744_1c0987 [thiY] (relation type not given).
L-Arginine is linked to the complex of H744_2c2330 [artP] + H744_2c2332 [artQ] + H744_2c2333 [artM] + H744_2c2331 [artI] (relation type not given).
Spermidine/Putrescine is linked to the complex of H744_2c2053 [potA] + H744_2c2054 [potB] + H744_2c2055 [potC] + H744_2c2056 [potD]/H744_2c2057 [potD] (relation type not given).
Thiamine is linked to the complex of H744_2c3365 [thiQ] + H744_2c3364 [thiP] + H744_2c3363 [thiB] (relation type not given).
Fe3+ is linked to the complex of H744_2c0735 [afuC]/H744_2c1878 [afuC]/H744_2c2318 [afuC] + H744_2c0734 [afuB]/H744_2c1877 [afuB]/H744_2c2317 [afuB] + H744_2c0733 [afuA]/H744_2c1879 [afuA]/H744_2c2316 [afuA] (relation type not given).
Molybdate is linked to the complex of H744_1c1034 [modC] + H744_1c1035 [modB] + H744_1c1036 [modA] (relation type not given).
L-Amino acid is linked to the complex of H744_1c1323 [aapP]/H744_2c2362 [aapP] + H744_1c1324 [aapM]/H744_2c2361 [aapM] + H744_1c1325 [aapQ]/H744_2c2360 [aapQ] + H744_1c1326 [aapJ]/H744_2c2359 [aapJ] (relation type not given).
L-Arginine/L-Ornithine is linked to the complex of H744_2c1140 [aotP] + H744_2c1142 [aotQ] + H744_2c1143 [aotM] + H744_2c1141 [aotJ] (relation type not given).
S-Methyl-L-cysteine is linked to the complex of H744_2c0316 [yxeO] + H744_2c0317 [yxeN] + H744_2c0318 [yxeM] (relation type not given).
Maltose/Maltodextrin is linked to the complex of H744_1c0369 [malK] group (H744_1c0369 [malK], H744_1c1465 [malK], H744_2c2319 [malK], H744_2c2825 [malK], H744_1c0195 [msmX]) + H744_1c0372 [malG] + H744_1c0371 [malF] + H744_1c0365 [malE]/H744_1c0370 [malE] (relation type not given).
Betaine/Choline/L-Proline is linked to the complex of H744_1c0544 [proV] + H744_1c0545 [proW] + H744_1c0546 [proX] (relation type not given).
Betaine/Choline/L-Proline is linked to the complex of H744_2c2730 [opuA] + H744_2c2729 [opuBD]/H744_2c2731 [opuBD] + H744_2c2728 [opuC] (relation type not given).
Galactose oligosaccharide/Cyclomaltodextrin/Maltodextrin is linked to H744_1c0369 [malK] group (relation type not given).
Melibiose/Raffinose/Isomaltotriose is linked to H744_1c0195 [msmX] (relation type not given).
Mannitol/D-Sorbitol is linked to H744_1c0369 [malK] group (relation type not given).
D-Methionine is linked to the complex of H744_2c0951 [metN] + H744_2c0950 [metI] + H744_2c0949 [metQ] (relation type not given).
Urea is linked to the complex of H744_1c1425 [urtE] + H744_1c1426 [urtD] + H744_1c1427 [urtC] + H744_1c1428 [urtB] + H744_1c1429 [urtA] (relation type not given).
Sucrose/Maltose/alpha,alpha-Trehalose is linked to H744_1c0195 [msmX] (relation type not given).
Oligopeptide is linked to the complex of H744_2c1411 [oppF] + H744_2c1410 [oppD] + H744_2c1409 [oppC] + H744_2c1408 [oppB] + H744_1c0938 [oppA]/H744_2c1407 [oppA]/H744_2c1853 [oppA] (relation type not given).
alpha,alpha-Trehalose/Maltose is linked to the complex of H744_1c1465 [malK] group (H744_1c0369 [malK], H744_1c1465 [malK], H744_2c2319 [malK], H744_2c2825 [malK]) + H744_1c1463 [thuG] + H744_1c1464 [thuF] + H744_1c1470 [thuE] (relation type not given).
Cellobiose is linked to H744_1c0195 [msmX] (relation type not given).
alpha-1,5-L-Arabinobiose/alpha-1,5-L-Arabinotriose/alpha-1,5-L-Arabinotetraose is linked to H744_1c0195 [msmX] (relation type not given).
Chitobiose is linked to H744_1c0195 [msmX] (relation type not given).
Phospholipid is linked to the complex of H744_2c0670 [mlaF] + H744_2c0671 [mlaE] + H744_2c0673 [mlaC] + H744_2c0672 [mlaD] (relation type not given).
D-Glucose/D-Mannose is linked to the complex of H744_1c0195 [msmX] + H744_1c0103 [gtsA]/H744_2c2046 [gtsA] (relation type not given).
AI-2/D-Ribose/D-Xylose is linked to the complex of H744_1c1289 [rbsA] + H744_1c1290 [rbsC] + H744_1c1291 [rbsB] (relation type not given).
myo-Inositol is linked to the complex of H744_1c0638 [inositol transport system ATP-binding protein] + H744_1c0637 [inositol transport system permease protein] + H744_1c0639 [inositol transport system substrate-binding protein] (relation type not given).

[Genes]
H744_2c2083: extracellular tungstate binding protein [K05772]
H744_2c2084: ABC transporter permease [K05773]
H744_2c2085: putative ABC-type cobalt transport system, ATPase component [K06857; EC 7.3.2.6]
H744_1c1563: taurine ABC transporter, periplasmic binding protein [K15551]
H744_1c1561: ABC taurine transporter, binding protein inner membrane component [K15552]
H744_1c1562: ABC transporter for nitrate/sulfonate/bicarbonate ATP-binding protein [K10831; EC 7.6.2.7]
H744_1c0987: putative ABC transporter substrate-binding protein [K15598]
H744_1c0986: ABC-type nitrate/sulfonate/bicarbonate transport system permease component [K15599]
H744_1c0985: hydroxymethylpyrimidine transport ATP-binding protein [K15600]
H744_1c1036: molybdenum ABC transporter,periplasmic molybdenum-binding protein [K02020]
H744_1c1035: molybdate ABC transporter permease protein [K02018]
H744_1c1034: molybdate transporter ATP-binding protein [K02017; EC 7.3.2.5]
H744_2c0733: putative ABC transporter, periplasmic iron-compound-binding protein [K02012]
H744_2c1879: ABC-type Fe3+ transport system, periplasmic component [K02012]
H744_2c2316: putative iron(III) ABC transporter, periplasmic iron-compound-binding protein [K02012]
H744_2c0734: putative iron(III) ABC transporter, permease protein [K02011]
H744_2c1877: ABC transporter, permease protein [K02011]
H744_2c2317: putative ABC transporter, permease [K02011]
H744_2c0735: putative iron(III) ABC transporter, ATP-binding protein [K02010; EC 7.2.2.7]
H744_2c1878: ABC-type spermidine/putrescine transport system, ATPase component [K02010; EC 7.2.2.7]
H744_2c2318: ferric transporter ATP-binding subunit [K02010; EC 7.2.2.7]
H744_2c3363: thiamine transporter substrate binding subunit [K02064]
H744_2c3364: thiamine transporter membrane protein [K02063]
H744_2c3365: putative thiamine ABC transporter [K02062; EC 7.6.2.15]
H744_2c2056: putative spermidine/putrescine-binding periplasmic protein [K11069]
H744_2c2057: putative permidine/putrescine ABC transporter,periplasmic spermidine/putrescine-binding protein [K11069]
H744_2c2055: spermidine/putrescine ABC transporter membrane protein [K11070]
H744_2c2054: spermidine/putrescine ABC transporter membrane protein [K11071]
H744_2c2053: putrescine/spermidine ABC transporter ATPase protein [K11072; EC 7.6.2.11]
H744_1c0546: hypothetical protein [K02002]
H744_1c0545: glycine betaine/L-proline ABC transporter permease protein [K02001]
H744_1c0544: glycine betaine ABC transporter ATP-binding protein [K02000; EC 7.6.2.9]
H744_2c2728: substrate-binding region of ABC-type glycine betaine transport system [K05845]
H744_2c2729: binding-protein-dependent transport systems inner membrane component [K05846]
H744_2c2731: binding-protein-dependent transport systems inner membrane component [K05846]
H744_2c2730: glycine betaine/L-proline transport ATP binding subunit [K05847; EC 7.6.2.9]
H744_1c0365: maltose ABC transporter periplasmic protein [K10108]
H744_1c0370: maltose ABC transporter periplasmic protein [K10108]
H744_1c0371: maltose transporter membrane protein [K10109]
H744_1c0372: maltose transporter permease [K10110]
H744_1c0369: maltose/maltodextrin transporter ATP-binding protein [K10111; EC 7.5.2.-]
H744_1c1465: sugar ABC transporter [K10111; EC 7.5.2.-]
H744_2c2319: ABC transporter ATP-binding protein [K10111; EC 7.5.2.-]
H744_2c2825: inner membrane ABC transporter [K10111; EC 7.5.2.-]
H744_1c0195: ABC transporter, ATP-binding protein [K10112; EC 7.5.2.-]
H744_1c1470: putative ABC-type sugar transport system, periplasmic component [K10236]
H744_1c1464: binding-protein-dependent transport systems inner membrane component [K10237]
H744_1c1463: binding-protein dependent transport system inner membrane protein [K10238]
H744_2c0673: hypothetical protein [K07323]
H744_2c0672: ABC transporter [K02067]
H744_2c0671: hypothetical protein [K02066]
H744_2c0674: anti-sigma
H744_2c0670: toluene ABC transporter ATP-binding protein [K02065]
H744_1c0103: ABC-type sugar transport system, periplasmic component [K17315]
H744_2c2046: putative binding protein component of ABC sugar transporter [K17315]
H744_1c1291: D-ribose transporter subunit RbsB [K10439]
H744_1c1290: ribose ABC transporter permease protein [K10440]
H744_1c1289: D-ribose transporter ATP binding protein [K10441; EC 7.5.2.7]
H744_1c1288: D-ribose pyranase [K06726; EC 5.4.99.62]
H744_1c0639: putative sugar ABC transporter, periplasmic sugar-binding protein [K17213]
H744_1c0637: putative sugar ABC transporter (permease) [K17214]
H744_1c0638: galactoside transport ATP-binding protein MglA [K17215]
H744_1c0842: ABC transporter periplasmic substrate-binding protein [K02040]
H744_2c1619: putative phosphate ABC transporter, periplasmicphosphate-binding protein [K02040]
H744_2c3100: putative phosphate-binding protein [K02040]
H744_2c1618: putative phosphate ABC transporter, permease protein [K02037]
H744_2c3096: phosphate ABC transporter permease [K02037]
H744_2c1617: putative phosphate ABC transporter, permease protein [K02038]
H744_2c3095: putative phosphate ABC transporter, permease protein [K02038]
H744_2c1616: putative phosphate ABC transporter, ATP-binding protein [K02036; EC 7.3.2.1]
H744_2c3094: putative ABC-type phosphate transport system,ATPase component [K02036; EC 7.3.2.1]
H744_2c2331: ABC transporter: substrate binding protein precursor [K09997]
H744_2c2333: arginine transporter permease subunit ArtM [K09998]
H744_2c2332: arginine transporter permease subunit ArtQ [K09999]
H744_2c2330: arginine transporter ATP-binding subunit [K10000; EC 7.4.2.1]
H744_1c1326: amino acid ABC transporter, periplasmic amino acid-binding protein [K09969]
H744_2c2359: amino acid ABC transporter, periplasmic amino acid-binding protein [K09969]
H744_1c1325: ABC-type amino acid transport system, permease component [K09970]
H744_2c2360: putative amino acid ABC transporter, permease protein [K09970]
H744_1c1324: hypothetical protein [K09971]
H744_2c2361: hypothetical protein [K09971]
H744_1c1323: putative amino acid ABC transporter, ATP-binding protein [K09972; EC 7.4.2.1]
H744_2c2362: putative amino acid ABC transporter, ATP-binding protein [K09972; EC 7.4.2.1]
H744_2c0318: amino acid ABC transporter periplasmic amino acid-binding protein [K16961]
H744_2c0317: amino acid ABC transporter permease [K16962]
H744_2c0316: amino acid ABC transporter ATP-binding protein [K16963]
H744_2c1141: putative amino acid ABC transporter, periplasmic amino acid-binding protein [K10022]
H744_2c1143: putative ABC-type arginine/histidine transport system, permease component [K10023]
H744_2c1142: putative ABC-type arginine transport system, permease component [K10024]
H744_2c1140: Histidine transport ATP-binding protein hisP [K10025; EC 7.4.2.1]
H744_2c0949: DL-methionine transporter substrate-binding subunit [K02073]
H744_2c0950: putative ABC-type metal ion transport system,permease component [K02072]
H744_2c0951: DL-methionine transporter ATP-binding subunit [K02071]
H744_1c1429: ABC-type branched-chain amino acid transport system, periplasmic component [K11959]
H744_1c1428: urea ABC transporter, permease protein UrtB [K11960]
H744_1c1427: putative permease of ABC transporter [K11961]
H744_1c1426: ABC transporter related protein [K11962]
H744_1c1425: urea ABC transporter, ATP-binding protein UrtE [K11963]
H744_1c0938: periplasmic murein peptide-binding protein [K15580]
H744_2c1407: putative oligopeptide ABC transporter,periplasmic oligopeptide-binding protein [K15580]
H744_2c1853: oligopeptide ABC transporter periplasmic oligopeptide-binding protein [K15580]
H744_2c1408: oligopeptide transporter permease [K15581]
H744_2c1409: putative oligopeptide ABC transporter [K15582]
H744_2c1410: oligopeptide transporter ATP-binding component [K15583]
H744_2c1411: putative oligopeptide ABC transporter,ATP-binding protein [K10823]
H744_2c2668: peptide ABC transporter periplasmic peptide-binding protein [K19226]
H744_2c2669: putative peptide ABC transporter, permease protein [K19227]
H744_2c2670: putative peptide ABC transporter, permease protein [K19228]
H744_2c2671: putative peptide ABC transporter, ATP-binding protein [K19229]
H744_2c2672: peptide ABC transporter ATPase [K19230]
H744_2c0955: ABC-type dipeptide transport system, periplasmic component [K13893]
